# DNA damage response > nucleotide excision repair (NER)

Organism: Saccharum spontaneum
Source: MapMan bin assignment (PLAZA 5.0)

DNA damage response > nucleotide excision repair (NER) > global genome nucleotide excision repair (GG-NER) (12):
Sspon.01G0017130-3D Sspon.02G0003340-2B Sspon.03G0035870-1B Sspon.06G0006150-2B Sspon.07G0000280-1A Sspon.06G0006150-4D Sspon.07G0000280-2C Sspon.01G0017130-1A Sspon.01G0017130-2B Sspon.06G0006150-3C Sspon.06G0006150-1A Sspon.03G0035870-2C

DNA damage response > nucleotide excision repair (NER) > transcription-coupled nucleotide excision repair (TC-NER) (15):
Sspon.03G0018140-1P Sspon.06G0025680-3D Sspon.02G0027230-3D Sspon.02G0042210-2C Sspon.02G0027230-2B Sspon.03G0018140-3C Sspon.06G0025680-2C Sspon.08G0023950-1B Sspon.02G0042210-1B Sspon.03G0018140-1A Sspon.06G0025680-1B Sspon.03G0018140-2B Sspon.08G0023950-2D Sspon.02G0027190-2C Sspon.02G0027190-1A

DNA damage response > nucleotide excision repair (NER) > multi-functional TFIIh complex (44):
- Sspon.01G0009390-1A
- Sspon.01G0009390-2B
- Sspon.01G0009390-3C
- Sspon.01G0027800-2C
- Sspon.01G0046710-1B
- Sspon.03G0008560-1A
- Sspon.03G0008560-2B
- Sspon.03G0031700-1B
- Sspon.04G0019460-1A
- Sspon.04G0019460-3D
- Sspon.05G0000650-1A
- Sspon.05G0000650-2D
- Sspon.05G0007330-1A
- Sspon.05G0007330-2B
- Sspon.05G0007330-3C
- Sspon.05G0007330-4D
- Sspon.06G0002160-2B
- Sspon.06G0002160-3C
- Sspon.06G0002160-4D
- Sspon.06G0011230-2B
- Sspon.06G0011230-3C
- Sspon.06G0011230-4D
- Sspon.06G0023840-1B
- Sspon.07G0008640-1A
- Sspon.07G0008640-2B
- Sspon.07G0008640-3D
- Sspon.07G0010530-1A
- Sspon.07G0010530-2B
- Sspon.07G0010530-3C
- Sspon.07G0010530-4D
- Sspon.07G0013350-1A
- Sspon.07G0013350-2B
- Sspon.07G0013350-3C
- Sspon.07G0013350-4D
- Sspon.07G0024110-1B
- Sspon.07G0024110-2C
- Sspon.07G0027570-1B
- Sspon.07G0027570-2C
- Sspon.07G0027570-3D
- Sspon.07G0027600-1B
- Sspon.07G0027600-2D
- Sspon.08G0013670-1A
- Sspon.08G0013670-2B
- Sspon.08G0013670-3D

DNA damage response > nucleotide excision repair (NER) > XPF-ERCC1 DNA repair endonuclease complex (5):
- Sspon.01G0021550-2B
- Sspon.01G0057230-1D
- Sspon.01G0021550-3C
- Sspon.01G0021550-4D
- Sspon.01G0021550-1A

DNA damage response > nucleotide excision repair (NER) > DNA repair endonuclease (XPG) (3):
- Sspon.01G0005790-1A
- Sspon.01G0005790-1T
- Sspon.01G0005790-2B

Identifier: 14.6
Parent bin: DNA damage response
Child terms with annotated genes: DNA damage response > nucleotide excision repair (NER) > global genome nucleotide excision repair (GG-NER) (12); DNA damage response > nucleotide excision repair (NER) > transcription-coupled nucleotide excision repair (TC-NER) (15); DNA damage response > nucleotide excision repair (NER) > multi-functional TFIIh complex (44); DNA damage response > nucleotide excision repair (NER) > XPF-ERCC1 DNA repair endonuclease complex (5); DNA damage response > nucleotide excision repair (NER) > DNA repair endonuclease (XPG) (3)
